Organism: Chenopodium quinoa
Source: MapMan bin assignment (MapMan store resource 546)

Genes assigned to this bin (2):
- aur62004368-ra
- aur62022577-ra

MapMan bin: Cell wall organisation > cutin and suberin > cuticular lipid formation > monoacylglyceryl ester monomer biosynthesis > cutin sn-glycerol-3-phosphate acyltransferase
Identifier: 21.9.1.5.1
Parent bin: Cell wall organisation > cutin and suberin > cuticular lipid formation > monoacylglyceryl ester monomer biosynthesis
